D-glucarate degradation in Kushneria marisflavi

Class: Carbohydrate acid metabolism. Proteins placed by automatic annotation (unreviewed entries).

Sub-pathway: 2,5-dioxopentanoate from D-glucarate
Step 2 of 2: 5-dehydro-4-deoxyglucarate dehydratase (EC 4.2.1.41). Genes: B9H00_15730 (A0A240US60)
  5-dehydro-4-deoxy-D-glucarate + H(+) = 2,5-dioxopentanoate + CO2 + H2O [RHEA:24608]
